Organism: Acetivibrio clariflavus DSM 19732. Proteins placed by automatic annotation (unreviewed entries).

Sub-pathway: D-glyceraldehyde 3-phosphate and acetaldehyde from 2-deoxy-alpha-D-ribose 1-phosphate
Step 2 of 2: deoxyribose-phosphate aldolase (EC 4.1.2.4). Genes: deoC (Clocl_0610, G8LTX3)
  2-deoxy-D-ribose 5-phosphate = D-glyceraldehyde 3-phosphate + acetaldehyde [RHEA:12821]

Pathway: 2-deoxy-D-ribose 1-phosphate degradation (carbohydrate degradation) in Acetivibrio clariflavus DSM 19732.
